Tetrahydrofolate interconversion in Nocardioides panaciterrulae

Class: One-carbon metabolism. Proteins placed by automatic annotation (unreviewed entries).

Member: glycine hydroxymethyltransferase (EC 2.1.2.1). Genes: glyA (BJZ21_002233, A0A7Y9E6Q0)
  (6R)-5,10-methylene-5,6,7,8-tetrahydrofolate + glycine + H2O = (6S)-5,6,7,8-tetrahydrofolate + L-serine [RHEA:15481]
Member: methylenetetrahydrofolate reductase (NADH) (EC 1.5.1.54); methylenetetrahydrofolate reductase [NAD(P)H] (EC 1.5.1.20). Genes: BJZ21_001534 (A0A7Y9JAT1)
  (6S)-5-methyl-5,6,7,8-tetrahydrofolate + NAD(+) = (6R)-5,10-methylene-5,6,7,8-tetrahydrofolate + NADH + H(+) [RHEA:19821]
Member: methylenetetrahydrofolate dehydrogenase (NADP(+)) (EC 1.5.1.5); methenyltetrahydrofolate cyclohydrolase (EC 3.5.4.9). Genes: folD (BJZ21_000906, A0A7Y9J9X8)
  (6R)-5,10-methylene-5,6,7,8-tetrahydrofolate + NADP(+) = (6R)-5,10-methenyltetrahydrofolate + NADPH [RHEA:22812]
  (6R)-5,10-methenyltetrahydrofolate + H2O = (6R)-10-formyltetrahydrofolate + H(+) [RHEA:23700]
Other members. Genes: BJZ21_002699 (A0A7Y9E839)
